One subsystem of EMBL GEMs Psychroserpens jangbogonensis PAMC 27130, a genome-scale metabolic model of Psychroserpens jangbogonensis PAMC 27130: 4 reactions and 4 genes.
The model file names no subsystems; reactions are grouped by the subsystem or pathway that their identifiers have in BiGG, VMH, KEGG or MetaCyc, so a group may be only a fragment of its pathway.

reaction | equation | compartment | EC | gene rule | PMID
Formate Dehydrogenase (ferrocytochrome c6) (periplasm) | Formate [cytosol] + 2 Ferricytochrome c6 [periplasm] -> CO2 [cytosol] + H+ [cytosol] + 2 Ferrocytochrome c6 [periplasm] | several | - | - | -
Glyoxylate oxidase | Glyoxylate + H2O + NAD+ -> 2 H+ + NADH + Oxalate | cytosol | - | WP_033957555.1 or WP_033961913.1 | -
Glycine oxidase | Glycine + H2O + O2 -> Glyoxylate + Hydrogen peroxide + Ammonium | cytosol | 1.4.3.19, 1.4.3.3 | WP_033960901.1 | -
Serine-glyoxilate aminotransferase | Glyoxylate + L-Serine <-> Glycine + Hydroxypyruvate | cytosol | 2.6.1.45 | WP_033962114.1 | -

Genes: WP_033957555.1, WP_033961913.1, WP_033960901.1, WP_033962114.1

Subsystem: Glyoxylate and dicarboxylate metabolism